# Nucleotide metabolism > purines > catabolism > guanosine deaminase (GSDA)

Organism: Actinidia chinensis
Source: MapMan bin assignment (PLAZA 5.0)

Genes assigned to this bin (2):
- Actinidia30724
- Actinidia33845

Identifier: 6.1.5.2
Parent bin: Nucleotide metabolism > purines > catabolism
